Pathway: Carbon fixation pathways in prokaryotes - Uruburuella testudinis
KEGG pathway ute00720
Organism: Uruburuella testudinis (Prokaryotes > Bacteria > Betaproteobacteria > Uruburuella)
Projected from a reference pathway through KEGG orthologs, so not all of it need apply to this organism.
Only part of this genome's gene assignments is listed here.
Class: Metabolism > Energy metabolism

Phosphate acetyltransferase-acetate kinase pathway, acetyl-CoA => acetate (module M00579, complete in this genome):
(1) Acetyl-CoA <=> Acetyl phosphate. Acetyl-CoA + Orthophosphate <=> CoA + Acetyl phosphate (R00230, EC 2.3.1.8). Catalysed by phosphate acetyltransferase: pta (LVJ83_09875).
(2) Acetyl phosphate <=> Acetate. ATP + Acetate <=> ADP + Acetyl phosphate (R00315, EC 2.7.2.1). Catalysed by acetate kinase: LVJ83_02730, LVJ83_07915.

Reductive citrate cycle (Arnon-Buchanan cycle) (module M00173, partly present):
(1) Acetyl-CoA => Pyruvate. Reaction R01196 or R10866.
(2) Pyruvate => Phosphoenolpyruvate. ATP + Pyruvate + H2O <=> AMP + Phosphoenolpyruvate + Orthophosphate (R00199, EC 2.7.9.2). Catalysed by pyruvate, water dikinase: ppsA (LVJ83_08285).
(3) Phosphoenolpyruvate => Oxaloacetate. Orthophosphate + Oxaloacetate <=> H2O + Phosphoenolpyruvate + CO2 (R00345, EC 4.1.1.31). Catalysed by phosphoenolpyruvate carboxylase: ppc (LVJ83_12320).
(4) Oxaloacetate => (S)-Malate. (S)-Malate + NAD+ <=> Oxaloacetate + NADH + H+ (R00342, EC 1.1.1.37). Catalysed by malate dehydrogenase: LVJ83_05095.
(5) (S)-Malate <=> Fumarate. (S)-Malate <=> Fumarate + H2O (R01082, EC 4.2.1.2). Catalysed by fumarate hydratase, class I: LVJ83_08580, LVJ83_08605; fumarate hydratase, class II: fumC (LVJ83_01835).
(6) Fumarate <=> Succinate. Quinone + Succinate <=> Hydroquinone + Fumarate (R02164, EC 1.3.5.1). Catalysed by succinate dehydrogenase flavoprotein subunit: sdhA (LVJ83_05115); succinate dehydrogenase iron-sulfur subunit: LVJ83_05120; succinate dehydrogenase cytochrome b subunit: sdhC (LVJ83_05105); succinate dehydrogenase membrane anchor subunit: sdhD (LVJ83_05110).
(7) Succinate => Succinyl-CoA. ATP + Succinate + CoA <=> ADP + Orthophosphate + Succinyl-CoA (R00405, EC 6.2.1.5). Catalysed by succinyl-CoA synthetase alpha subunit: sucD (LVJ83_06290); succinyl-CoA synthetase beta subunit: sucC (LVJ83_06285).
(8) Succinyl-CoA => 2-Oxoglutarate. Reaction R01197.
(9) 2-Oxoglutarate => Isocitrate. Isocitrate + NADP+ <=> 2-Oxoglutarate + CO2 + NADPH + H+ (R00267, EC 1.1.1.42). Catalysed by isocitrate dehydrogenase: icd (LVJ83_09440).
(10) Isocitrate => cis-Aconitate. Isocitrate <=> cis-Aconitate + H2O (R01900, EC 4.2.1.3). Catalysed by aconitate hydratase 2 / 2-methylisocitrate dehydratase: acnB (LVJ83_03170).
(11) cis-Aconitate => Citrate. Citrate <=> cis-Aconitate + H2O (R01325, EC 4.2.1.3). Catalysed by aconitate hydratase 2 / 2-methylisocitrate dehydratase: acnB.
(12) Citrate => (3S)-Citryl-CoA. Reaction R01322.
(13) (3S)-Citryl-CoA => Oxaloacetate + Acetyl-CoA. Reaction R00354.

Further reactions:
* Acetyl-CoA => Malonyl-CoA. ATP + Acetyl-CoA + HCO3- <=> ADP + Orthophosphate + Malonyl-CoA (R00742, EC 6.4.1.2). Catalysed by acetyl-CoA carboxylase, biotin carboxylase subunit: accC (LVJ83_02500); acetyl-CoA carboxylase carboxyl transferase subunit alpha: LVJ83_07145; acetyl-CoA carboxylase carboxyl transferase subunit beta: accD (LVJ83_11530); acetyl-CoA carboxylase biotin carboxyl carrier protein: accB (LVJ83_02505).
* Acetoacetyl-CoA => Acetyl-CoA. 2 Acetyl-CoA <=> CoA + Acetoacetyl-CoA (R00238, EC 2.3.1.9). Catalysed by acetyl-CoA C-acetyltransferase: LVJ83_09015.
* Formate + Tetrahydrofolate => 10-Formyltetrahydrofolate. Tetrahydrofolate + Formate + ATP <=> ADP + Orthophosphate + 10-Formyltetrahydrofolate (R00943, EC 6.3.4.3). Catalysed by formate--tetrahydrofolate ligase: LVJ83_00580.
* 10-Formyltetrahydrofolate => 5,10-Methenyltetrahydrofolate. 5,10-Methenyltetrahydrofolate + H2O <=> 10-Formyltetrahydrofolate + H+ (R01655, EC 3.5.4.9). Catalysed by methylenetetrahydrofolate dehydrogenase (NADP+) / methenyltetrahydrofolate cyclohydrolase: folD (LVJ83_02285).
* 5,10-Methenyltetrahydrofolate => 5,10-Methylenetetrahydrofolate. 5,10-Methylenetetrahydrofolate + NADP+ <=> 5,10-Methenyltetrahydrofolate + NADPH (R01220, EC 1.5.1.5). Catalysed by methylenetetrahydrofolate dehydrogenase (NADP+) / methenyltetrahydrofolate cyclohydrolase: folD.
* 5,10-Methylenetetrahydrofolate => 5-Methyltetrahydrofolate. 5-Methyltetrahydrofolate + NAD+ <=> 5,10-Methylenetetrahydrofolate + NADH + H+ (R07168, EC 1.5.1.54). Catalysed by methylenetetrahydrofolate reductase (NADH): metF (LVJ83_11775).

Modules complete in this genome:
* Phosphate acetyltransferase-acetate kinase pathway, acetyl-CoA => acetate (M00579)
